Starch and sucrose metabolism in Gordonia amarae NBRC 15530
Subsystem of EMBL GEMs Gordonia amarae NBRC 15530, a genome-scale metabolic model of Gordonia amarae NBRC 15530. It holds 3 reactions and 3 genes.
The model file names no subsystems; reactions are grouped by the subsystem or pathway that their identifiers have in BiGG, VMH, KEGG or MetaCyc, so a group may be only a fragment of its pathway.

reaction | equation | compartment | EC | gene rule | PMID
Beta-glucosidase | H2O + Cellobiose → 2 D-Glucose | cytosol | 3.2.1.74 | WP_005182158.1 | -
Alpha glucosidase | H2O + Maltose → 2 D-Glucose | cytosol | 3.2.1.20 | WP_005184970.1 | -
Maltose phosphorylase | Maltose + Phosphate → D-Glucose + Beta D Glucose 1 phosphate | cytosol | 2.4.1.8 | WP_005186358.1 | -